L-proline degradation into L-glutamate in Mycobacterium paraseoulense

Class: Amino-acid degradation. Proteins placed by automatic annotation (unreviewed entries).

Sub-pathway: L-glutamate from L-proline
Step 1 of 2: proline dehydrogenase (EC 1.5.5.2). Genes: BST39_16220 (A0A1X0I9E3)
  L-proline + a quinone = (S)-1-pyrroline-5-carboxylate + a quinol + H(+) [RHEA:23784]
Step 2 of 2: L-glutamate gamma-semialdehyde dehydrogenase (EC 1.2.1.88). Genes: BST39_16215 (A0A1X0I8G1)
  L-glutamate 5-semialdehyde + NAD(+) + H2O = L-glutamate + NADH + 2 H(+) [RHEA:30235]
